Organism: Manihot esculenta
Source: MapMan bin assignment (MapMan store resource 540)

Genes assigned to this bin (3):
- LOC110603684 (internal alternative NAD(P)H-ubiquinone oxidoreductase A1, mitochondrial)
- LOC110603173 (internal alternative NAD(P)H-ubiquinone oxidoreductase A1, mitochondrial)
- LOC110609526 (internal alternative NAD(P)H-ubiquinone oxidoreductase A1, mitochondrial)

MapMan bin: Cellular respiration > oxidative phosphorylation > alternative NAD(P)H dehydrogenase activities > type-II NAD(P)H dehydrogenase activities > NAD(P)H dehydrogenase (NDA)
Identifier: 2.4.2.1.1
Parent bin: Cellular respiration > oxidative phosphorylation > alternative NAD(P)H dehydrogenase activities > type-II NAD(P)H dehydrogenase activities
